MapMan bin: DNA damage response > base excision repair (BER) > formamidopyrimidine-DNA glycosylase (FPG1)
Species: Solanum tuberosum
Database: MapMan bin assignment (PLAZA 5.0)
Identifier: 14.5.1
Parent bin: DNA damage response > base excision repair (BER)

Genes assigned to this bin (1):
- LOC102584467 (formamidopyrimidine-DNA glycosylase-like)
